Organism: Pantoea coffeiphila. Proteins placed by automatic annotation (unreviewed entries).

Member: 6-carboxytetrahydropterin synthase (EC 4.1.2.50). Genes: queD (CQW29_17050, A0A2S9I914)
  7,8-dihydroneopterin 3'-triphosphate + H2O = 6-carboxy-5,6,7,8-tetrahydropterin + triphosphate + acetaldehyde + 2 H(+) [RHEA:27966]
Member: 7-carboxy-7-deazaguanine synthase (EC 4.3.99.3). Genes: queE (CQW29_17025, A0A2S9I967)
  6-carboxy-5,6,7,8-tetrahydropterin + H(+) = 7-carboxy-7-carbaguanine + NH4(+) [RHEA:27974]
Member: 7-cyano-7-deazaguanine synthase (EC 6.3.4.20). Genes: queC (CQW29_00790, A0A2S9IHD4)
  7-carboxy-7-carbaguanine + NH4(+) + 2 ATP = 7-cyano-7-carbaguanine + 2 AMP + 2 diphosphate + 2 H(+) [RHEA:27982]

Pathway: 7-cyano-7-deazaguanine biosynthesis (purine metabolism) in Pantoea coffeiphila.
